Lipid metabolism > sphingolipid biosynthesis > sphingoid long-chain base kinase
Triticum dicoccoides, MapMan bin assignment (PLAZA 5.0)

Identifier: 5.4.8
Parent bin: Lipid metabolism > sphingolipid biosynthesis

Genes assigned to this bin (6):
LOC119271752, LOC119329977, LOC119336486, LOC119337704, LOC119355920, LOC119365066
